MapMan bin: Cytoskeleton organisation > nuclear dynamics
Species: Saccharum spontaneum
Database: MapMan bin assignment (PLAZA 5.0)
Identifier: 20.4
Parent bin: Cytoskeleton organisation
Child terms with annotated genes: Cytoskeleton organisation > nuclear dynamics > nuclear envelope to cytoskeleton bridging (5); Cytoskeleton organisation > nuclear dynamics > nuclear movement (25); Cytoskeleton organisation > nuclear dynamics > nuclear shape determination (28)

Cytoskeleton organisation > nuclear dynamics > nuclear envelope to cytoskeleton bridging (5):
Sspon.02G0031910-2B, Sspon.02G0031910-3C, Sspon.02G0031910-4D, Sspon.06G0015910-1A, Sspon.06G0015910-2B

Cytoskeleton organisation > nuclear dynamics > nuclear movement (25):
Sspon.05G0009330-2B Sspon.06G0000910-2D Sspon.02G0012130-2B Sspon.05G0009330-1P Sspon.05G0009330-1A Sspon.04G0016510-4D Sspon.05G0009330-4D Sspon.03G0016920-2B Sspon.03G0016920-1A Sspon.04G0016510-2B Sspon.04G0016510-1A Sspon.06G0000910-1A Sspon.03G0016920-4D Sspon.06G0019390-1B Sspon.05G0009330-3C Sspon.04G0016510-3C Sspon.03G0025110-1A Sspon.02G0012130-1A Sspon.07G0010700-2B Sspon.03G0025110-3D Sspon.02G0012130-4D Sspon.04G0016510-1T Sspon.07G0010700-1A Sspon.02G0012130-3C Sspon.03G0016920-3C

Cytoskeleton organisation > nuclear dynamics > nuclear shape determination (28):
Sspon.03G0002030-1A, Sspon.03G0002030-1P, Sspon.03G0002030-2B, Sspon.03G0002030-3C, Sspon.03G0002030-4D, Sspon.03G0005640-2B, Sspon.03G0005640-3C, Sspon.03G0005640-4D, Sspon.03G0012100-1A, Sspon.03G0012100-2B, Sspon.03G0012100-3C, Sspon.03G0015880-1A, Sspon.03G0015880-2C, Sspon.04G0005180-1A, Sspon.04G0005180-2B, Sspon.04G0005180-3C, Sspon.04G0005180-4D, Sspon.04G0028490-1B, Sspon.05G0022030-1B, Sspon.05G0022030-2D, Sspon.07G0013850-1A, Sspon.07G0013850-2B, Sspon.07G0013850-3C, Sspon.07G0013850-4D, Sspon.08G0019200-1B,
Sspon.08G0019200-1P, Sspon.08G0019200-2D, Sspon.08G0019210-2D
